# Propanoate metabolism - Weissella paramesenteroides
KEGG pathway wpa00640
Organism: Weissella paramesenteroides (Prokaryotes > Bacteria > Bacilli > Weissella)
Genes are placed on KEGG's reference pathway by orthology. The organism may not use every step.
Class: Metabolism > Carbohydrate metabolism

[Reactions]
  Propanoyl phosphate <=> Propanoyl-CoA. Propanoyl-CoA + Orthophosphate <=> Propanoyl phosphate + CoA (R00921, EC 2.3.1.8). Catalysed by phosphate acetyltransferase: pta (CO680_05865).
  Enzyme N6-(dihydrolipoyl)lysine => Enzyme N6-(lipoyl)lysine. Enzyme N6-(dihydrolipoyl)lysine + NAD+ <=> Enzyme N6-(lipoyl)lysine + NADH + H+ (R07618, EC 1.8.1.4). Catalysed by dihydrolipoyl dehydrogenase: lpdA (CO680_03120).
  Propanoate <=> Propanoyl phosphate. ATP + Propanoate <=> ADP + Propanoyl phosphate (R01353, EC 2.7.2.1). Catalysed by acetate kinase: CO680_01915.
  Propenoyl-CoA => Propanoyl-CoA. Propanoyl-CoA + NADP+ <=> Propenoyl-CoA + NADPH + H+ (R00919, EC 1.3.1.-). Catalysed by acrylyl-CoA reductase (NADPH): CO680_05525.
  Acetyl-CoA => Malonyl-CoA. ATP + Acetyl-CoA + HCO3- <=> ADP + Orthophosphate + Malonyl-CoA (R00742, EC 6.4.1.2). Catalysed by acetyl-CoA carboxylase, biotin carboxylase subunit: accC (CO680_05285); acetyl-CoA carboxylase carboxyl transferase subunit alpha: CO680_05275; acetyl-CoA carboxylase carboxyl transferase subunit beta: accD (CO680_05280); acetyl-CoA carboxylase biotin carboxyl carrier protein: accB (CO680_05295).
  2-Hydroxybutanoic acid <=> 2-Oxobutanoate. 2-Hydroxybutanoic acid + NAD+ <=> 2-Oxobutanoate + NADH + H+ (R01000, EC 1.1.1.27). Catalysed by L-lactate dehydrogenase: CO680_08835.
  Propanal => Propane-1-ol. Propane-1-ol + NAD+ <=> Propanal + NADH + H+ (R02377, EC 1.1.1.202). Catalysed by 1,3-propanediol dehydrogenase: CO680_03860.
